Fatty acid beta-oxidation in Chryseobacterium lacus

Class: Lipid metabolism. Proteins placed by automatic annotation (unreviewed entries).

Member: 3-hydroxyacyl-CoA dehydrogenase (EC 1.1.1.35). Genes: DQ356_08325 (A0A368MZQ3)
  a (3S)-3-hydroxyacyl-CoA + NAD(+) = a 3-oxoacyl-CoA + NADH + H(+) [RHEA:22432]
